# Fatty acid biosynthesis - Thamnophis sirtalis (common garter snake)
KEGG pathway tsr00061
Organism: Thamnophis sirtalis (common garter snake) (Eukaryotes > Animals > Reptiles > Squamata)
Projected from a reference pathway through KEGG orthologs, so not all of it need apply to this organism.
Only part of this genome's gene assignments is listed here.
Class: Metabolism > Lipid metabolism

Fatty acid biosynthesis, elongation (module M00083, complete in this genome):
(1) Acetyl-[acyl-carrier protein] + Malonyl-[acyl-carrier protein] => Acetoacetyl-[acp]. Acetyl-[acyl-carrier protein] + Malonyl-[acyl-carrier protein] <=> Acetoacetyl-[acp] + CO2 + Acyl-carrier protein (R04355, EC 2.3.1.179, 2.3.1.85). Catalysed by fatty acid synthase, animal type: FASN (106542096); 3-oxoacyl-[acyl-carrier-protein] synthase II: OXSM (106556865).
(2) Acetoacetyl-[acp] <=> (3R)-3-Hydroxybutanoyl-[acyl-carrier protein]. (3R)-3-Hydroxybutanoyl-[acyl-carrier protein] + NADP+ <=> Acetoacetyl-[acp] + NADPH + H+ (R04533, EC 2.3.1.85, 1.1.1.-). Catalysed by fatty acid synthase, animal type: FASN; carbonyl reductase 4 / 3-oxoacyl-[acyl-carrier protein] reductase beta subunit: CBR4 (106546804).
(3) (3R)-3-Hydroxybutanoyl-[acyl-carrier protein] <=> But-2-enoyl-[acyl-carrier protein]. (3R)-3-Hydroxybutanoyl-[acyl-carrier protein] <=> But-2-enoyl-[acyl-carrier protein] + H2O (R04428, EC 2.3.1.85). Catalysed by fatty acid synthase, animal type: FASN.
(4) But-2-enoyl-[acyl-carrier protein] <=> Butyryl-[acp]. Butyryl-[acp] + NADP+ <=> But-2-enoyl-[acyl-carrier protein] + NADPH + H+ (R04430, EC 2.3.1.85, 1.3.1.-). Catalysed by fatty acid synthase, animal type: FASN; mitochondrial enoyl-[acyl-carrier protein] reductase / trans-2-enoyl-CoA reductase: MECR (106553700).
(5) Butyryl-[acp] + Malonyl-[acyl-carrier protein] => 3-Oxohexanoyl-[acp]. Butyryl-[acp] + Malonyl-[acyl-carrier protein] <=> 3-Oxohexanoyl-[acp] + CO2 + Acyl-carrier protein (R04952, EC 2.3.1.179, 2.3.1.85). Catalysed by fatty acid synthase, animal type: FASN; 3-oxoacyl-[acyl-carrier-protein] synthase II: OXSM.
(6) 3-Oxohexanoyl-[acp] <=> (3R)-3-Hydroxyhexanoyl-[acyl-carrier protein]. (3R)-3-Hydroxyhexanoyl-[acyl-carrier protein] + NADP+ <=> 3-Oxohexanoyl-[acp] + NADPH + H+ (R04953, EC 2.3.1.85, 1.1.1.-). Catalysed by fatty acid synthase, animal type: FASN; carbonyl reductase 4 / 3-oxoacyl-[acyl-carrier protein] reductase beta subunit: CBR4.
(7) (3R)-3-Hydroxyhexanoyl-[acyl-carrier protein] <=> trans-Hex-2-enoyl-[acp]. (3R)-3-Hydroxyhexanoyl-[acyl-carrier protein] <=> trans-Hex-2-enoyl-[acp] + H2O (R04954, EC 2.3.1.85). Catalysed by fatty acid synthase, animal type: FASN.
(8) trans-Hex-2-enoyl-[acp] <=> Hexanoyl-[acp]. Hexanoyl-[acp] + NADP+ <=> trans-Hex-2-enoyl-[acp] + NADPH + H+ (R04956, EC 2.3.1.85, 1.3.1.-). Catalysed by fatty acid synthase, animal type: FASN; mitochondrial enoyl-[acyl-carrier protein] reductase / trans-2-enoyl-CoA reductase: MECR.
(9) Hexanoyl-[acp] + Malonyl-[acyl-carrier protein] => 3-Oxooctanoyl-[acp]. Hexanoyl-[acp] + Malonyl-[acyl-carrier protein] <=> 3-Oxooctanoyl-[acp] + CO2 + Acyl-carrier protein (R04957, EC 2.3.1.179, 2.3.1.85). Catalysed by fatty acid synthase, animal type: FASN; 3-oxoacyl-[acyl-carrier-protein] synthase II: OXSM.
(10) 3-Oxooctanoyl-[acp] <=> (3R)-3-Hydroxyoctanoyl-[acyl-carrier protein]. (3R)-3-Hydroxyoctanoyl-[acyl-carrier protein] + NADP+ <=> 3-Oxooctanoyl-[acp] + NADPH + H+ (R04536, EC 2.3.1.85, 1.1.1.-). Catalysed by fatty acid synthase, animal type: FASN; carbonyl reductase 4 / 3-oxoacyl-[acyl-carrier protein] reductase beta subunit: CBR4.
(11) (3R)-3-Hydroxyoctanoyl-[acyl-carrier protein] <=> trans-Oct-2-enoyl-[acp]. (3R)-3-Hydroxyoctanoyl-[acyl-carrier protein] <=> trans-Oct-2-enoyl-[acp] + H2O (R04537, EC 2.3.1.85). Catalysed by fatty acid synthase, animal type: FASN.
(12) trans-Oct-2-enoyl-[acp] <=> Octanoyl-[acp]. Octanoyl-[acp] + NADP+ <=> trans-Oct-2-enoyl-[acp] + NADPH + H+ (R04959, EC 2.3.1.85, 1.3.1.-). Catalysed by fatty acid synthase, animal type: FASN; mitochondrial enoyl-[acyl-carrier protein] reductase / trans-2-enoyl-CoA reductase: MECR.
(13) Octanoyl-[acp] + Malonyl-[acyl-carrier protein] => 3-Oxodecanoyl-[acp]. Octanoyl-[acp] + Malonyl-[acyl-carrier protein] <=> 3-Oxodecanoyl-[acp] + CO2 + Acyl-carrier protein (R04960, EC 2.3.1.179, 2.3.1.85). Catalysed by fatty acid synthase, animal type: FASN; 3-oxoacyl-[acyl-carrier-protein] synthase II: OXSM.
(14) 3-Oxodecanoyl-[acp] <=> (3R)-3-Hydroxydecanoyl-[acyl-carrier protein]. (3R)-3-Hydroxydecanoyl-[acyl-carrier protein] + NADP+ <=> 3-Oxodecanoyl-[acp] + NADPH (R04534, EC 2.3.1.85, 1.1.1.-). Catalysed by fatty acid synthase, animal type: FASN; carbonyl reductase 4 / 3-oxoacyl-[acyl-carrier protein] reductase beta subunit: CBR4.
(15) (3R)-3-Hydroxydecanoyl-[acyl-carrier protein] <=> trans-Dec-2-enoyl-[acp]. (3R)-3-Hydroxydecanoyl-[acyl-carrier protein] <=> trans-Dec-2-enoyl-[acp] + H2O (R04535, EC 2.3.1.85). Catalysed by fatty acid synthase, animal type: FASN.
(16) trans-Dec-2-enoyl-[acp] <=> Decanoyl-[acp]. Decanoyl-[acp] + NADP+ <=> trans-Dec-2-enoyl-[acp] + NADPH + H+ (R04962, EC 2.3.1.85, 1.3.1.-). Catalysed by fatty acid synthase, animal type: FASN; mitochondrial enoyl-[acyl-carrier protein] reductase / trans-2-enoyl-CoA reductase: MECR.
(17) Decanoyl-[acp] + Malonyl-[acyl-carrier protein] => 3-Oxododecanoyl-[acp]. Decanoyl-[acp] + Malonyl-[acyl-carrier protein] <=> 3-Oxododecanoyl-[acp] + CO2 + Acyl-carrier protein (R04963, EC 2.3.1.179, 2.3.1.85). Catalysed by fatty acid synthase, animal type: FASN; 3-oxoacyl-[acyl-carrier-protein] synthase II: OXSM.
(18) 3-Oxododecanoyl-[acp] <=> (3R)-3-Hydroxydodecanoyl-[acyl-carrier protein]. (3R)-3-Hydroxydodecanoyl-[acyl-carrier protein] + NADP+ <=> 3-Oxododecanoyl-[acp] + NADPH + H+ (R04964, EC 2.3.1.85, 1.1.1.-). Catalysed by fatty acid synthase, animal type: FASN; carbonyl reductase 4 / 3-oxoacyl-[acyl-carrier protein] reductase beta subunit: CBR4.
(19) (3R)-3-Hydroxydodecanoyl-[acyl-carrier protein] <=> trans-Dodec-2-enoyl-[acp]. (3R)-3-Hydroxydodecanoyl-[acyl-carrier protein] <=> trans-Dodec-2-enoyl-[acp] + H2O (R04965, EC 2.3.1.85). Catalysed by fatty acid synthase, animal type: FASN.
(20) trans-Dodec-2-enoyl-[acp] <=> Dodecanoyl-[acyl-carrier protein]. Dodecanoyl-[acyl-carrier protein] + NADP+ <=> trans-Dodec-2-enoyl-[acp] + NADPH + H+ (R04725, EC 2.3.1.85, 1.3.1.-). Catalysed by fatty acid synthase, animal type: FASN; mitochondrial enoyl-[acyl-carrier protein] reductase / trans-2-enoyl-CoA reductase: MECR.
(21) Dodecanoyl-[acyl-carrier protein] + Malonyl-[acyl-carrier protein] => 3-Oxotetradecanoyl-[acp]. Dodecanoyl-[acyl-carrier protein] + Malonyl-[acyl-carrier protein] <=> 3-Oxotetradecanoyl-[acp] + CO2 + Acyl-carrier protein (R04726, EC 2.3.1.179, 2.3.1.85). Catalysed by fatty acid synthase, animal type: FASN; 3-oxoacyl-[acyl-carrier-protein] synthase II: OXSM.
(22) 3-Oxotetradecanoyl-[acp] <=> (3R)-3-Hydroxytetradecanoyl-[acyl-carrier protein]. (3R)-3-Hydroxytetradecanoyl-[acyl-carrier protein] + NADP+ <=> 3-Oxotetradecanoyl-[acp] + NADPH + H+ (R04566, EC 2.3.1.85, 1.1.1.-). Catalysed by fatty acid synthase, animal type: FASN; carbonyl reductase 4 / 3-oxoacyl-[acyl-carrier protein] reductase beta subunit: CBR4.
(23) (3R)-3-Hydroxytetradecanoyl-[acyl-carrier protein] <=> trans-Tetradec-2-enoyl-[acp]. (3R)-3-Hydroxytetradecanoyl-[acyl-carrier protein] <=> trans-Tetradec-2-enoyl-[acp] + H2O (R04568, EC 2.3.1.85). Catalysed by fatty acid synthase, animal type: FASN.
(24) trans-Tetradec-2-enoyl-[acp] <=> Tetradecanoyl-[acp]. Tetradecanoyl-[acp] + NADP+ <=> trans-Tetradec-2-enoyl-[acp] + NADPH + H+ (R04967, EC 2.3.1.85, 1.3.1.-). Catalysed by fatty acid synthase, animal type: FASN; mitochondrial enoyl-[acyl-carrier protein] reductase / trans-2-enoyl-CoA reductase: MECR.
(25) Tetradecanoyl-[acp] + Malonyl-[acyl-carrier protein] => 3-Oxohexadecanoyl-[acp]. Tetradecanoyl-[acp] + Malonyl-[acyl-carrier protein] <=> 3-Oxohexadecanoyl-[acp] + CO2 + Acyl-carrier protein (R04968, EC 2.3.1.179, 2.3.1.85). Catalysed by fatty acid synthase, animal type: FASN; 3-oxoacyl-[acyl-carrier-protein] synthase II: OXSM.
(26) 3-Oxohexadecanoyl-[acp] <=> (3R)-3-Hydroxypalmitoyl-[acyl-carrier protein]. (3R)-3-Hydroxypalmitoyl-[acyl-carrier protein] + NADP+ <=> 3-Oxohexadecanoyl-[acp] + NADPH + H+ (R04543, EC 2.3.1.85, 1.1.1.-). Catalysed by fatty acid synthase, animal type: FASN; carbonyl reductase 4 / 3-oxoacyl-[acyl-carrier protein] reductase beta subunit: CBR4.
(27) (3R)-3-Hydroxypalmitoyl-[acyl-carrier protein] <=> trans-Hexadec-2-enoyl-[acp]. (3R)-3-Hydroxypalmitoyl-[acyl-carrier protein] <=> trans-Hexadec-2-enoyl-[acp] + H2O (R04544, EC 2.3.1.85). Catalysed by fatty acid synthase, animal type: FASN.
(28) trans-Hexadec-2-enoyl-[acp] <=> Hexadecanoyl-[acp]. Hexadecanoyl-[acp] + NADP+ <=> trans-Hexadec-2-enoyl-[acp] + NADPH + H+ (R04970, EC 2.3.1.85, 1.3.1.-). Catalysed by fatty acid synthase, animal type: FASN; mitochondrial enoyl-[acyl-carrier protein] reductase / trans-2-enoyl-CoA reductase: MECR.

Fatty acid biosynthesis, initiation (module M00082, partly present):
(1) Acetyl-CoA <=> Malonyl-CoA. Reaction R00742.
(2) Malonyl-CoA => Malonyl-[acyl-carrier protein]. Malonyl-CoA + Acyl-carrier protein <=> CoA + Malonyl-[acyl-carrier protein] (R01626, EC 2.3.1.39, 2.3.1.85). Catalysed by [acyl-carrier-protein] S-malonyltransferase: MCAT (106537921); fatty acid synthase, animal type: FASN.
(3) From the substrate of step 1: Acetyl-CoA => Acetyl-[acyl-carrier protein]. Acetyl-CoA + Acyl-carrier protein <=> CoA + Acetyl-[acyl-carrier protein] (R01624, EC 2.3.1.85). Catalysed by fatty acid synthase, animal type: FASN.
(4) Acetyl-[acyl-carrier protein] + Malonyl-[acyl-carrier protein] => Acetoacetyl-[acp]. Reaction R04355 (FASN, OXSM), as in step 1 of module M00083.

Further reactions:
- Hexadecanoic acid => Palmitoyl-CoA. ATP + Hexadecanoic acid + CoA <=> AMP + Palmitoyl-CoA + Diphosphate (R01280, EC 6.2.1.3). Catalysed by long-chain-fatty-acid---CoA ligase: ACSL6 (106537764), ACSL3 (106543872), ACSL5 (106544122), ACSL4 (106548514); long-chain-fatty-acid---CoA ligase: ACSBG1 (106548921), ACSBG2 (106556325).
- Acyl-[acyl-carrier protein] + Malonyl-[acyl-carrier protein] => 3-Oxoacyl-[acyl-carrier protein]. Acyl-[acyl-carrier protein] + Malonyl-[acyl-carrier protein] <=> 3-Oxoacyl-[acyl-carrier protein] + CO2 + Acyl-carrier protein (R02768, EC 2.3.1.179). Catalysed by 3-oxoacyl-[acyl-carrier-protein] synthase II: OXSM.
- 3-Oxoacyl-[acyl-carrier protein] <=> (3R)-3-Hydroxyacyl-[acyl-carrier protein]. (3R)-3-Hydroxyacyl-[acyl-carrier protein] + NADP+ <=> 3-Oxoacyl-[acyl-carrier protein] + NADPH + H+ (R02767, EC 1.1.1.-). Catalysed by carbonyl reductase 4 / 3-oxoacyl-[acyl-carrier protein] reductase beta subunit: CBR4.
- trans-2,3-Dehydroacyl-[acyl-carrier protein] <=> Acyl-[acyl-carrier protein]. Acyl-[acyl-carrier protein] + NADP+ <=> trans-2,3-Dehydroacyl-[acyl-carrier protein] + NADPH + H+ (R01404, EC 1.3.1.-). Catalysed by fatty acid synthase, animal type: FASN; mitochondrial enoyl-[acyl-carrier protein] reductase / trans-2-enoyl-CoA reductase: MECR.
- Hexadecanoyl-[acp] + Malonyl-[acyl-carrier protein] => 3-Oxostearoyl-[acp]. Hexadecanoyl-[acp] + Malonyl-[acyl-carrier protein] <=> 3-Oxostearoyl-[acp] + Acyl-carrier protein + CO2 (R07762, EC 2.3.1.179). Catalysed by 3-oxoacyl-[acyl-carrier-protein] synthase II: OXSM.
- Tetradecanoyl-[acp] => Tetradecanoic acid. Tetradecanoyl-[acp] + H2O <=> Acyl-carrier protein + Tetradecanoic acid (R08159, EC 3.1.2.14). Catalysed by fatty acid synthase, animal type: FASN.
- Hexadecanoyl-[acp] => Hexadecanoic acid. Hexadecanoyl-[acp] + H2O <=> Acyl-carrier protein + Hexadecanoic acid (R01706, EC 2.3.1.85). Catalysed by fatty acid synthase, animal type: FASN.
- Malonyl-CoA + Acetyl-CoA => Long-chain fatty acid. Acetyl-CoA + n Malonyl-CoA + 2n NADPH + 2n H+ <=> Long-chain fatty acid + n CO2 + 2n NADP+ + (n+1) CoA + n H2O (R05188, EC 2.3.1.85). Catalysed by fatty acid synthase, animal type: FASN.
- Long-chain fatty acid => Long-chain acyl-CoA. ATP + Long-chain fatty acid + CoA <=> AMP + Diphosphate + Long-chain acyl-CoA (R00390, EC 6.2.1.3). Catalysed by long-chain-fatty-acid---CoA ligase: ACSL6, ACSL3, ACSL5, ACSL4; long-chain-fatty-acid---CoA ligase: ACSBG1, ACSBG2.

Modules complete in this genome:
- beta-Oxidation, acyl-CoA synthesis (M00086)
- Fatty acid biosynthesis, elongation (M00083)
